# Multi-process regulation > phosphatidylinositol and inositol phosphate system > biosynthesis > phosphatidylinositol kinase activities > phosphatidylinositol 4-kinase activities > phosphatidylinositol 4-kinase (PI4K-beta)

Organism: Trifolium pratense
Source: MapMan bin assignment (PLAZA 5.0)

Genes assigned to this bin (2):
- TPR.G34649
- TPR.G37364

Identifier: 27.5.1.4.2.2
Parent bin: Multi-process regulation > phosphatidylinositol and inositol phosphate system > biosynthesis > phosphatidylinositol kinase activities > phosphatidylinositol 4-kinase activities
